A KEGG organism pathway
Organism: Gemmobacter fulvus (Prokaryotes > Bacteria > Alphaproteobacteria > Gemmobacter)
Derived from the reference map by orthology, which does not show that the pathway is active here.

Reaction sequence 1:
Step 1: Acetyl-CoA <=> Acetyl phosphate. Acetyl-CoA + Orthophosphate <=> CoA + Acetyl phosphate (R00230, EC 2.3.1.8). Catalysed by phosphate acetyltransferase: pta (KM031_16745), KM031_21410.
Step 2: Acetyl phosphate <=> Acetate. ATP + Acetate <=> ADP + Acetyl phosphate (R00315, EC 2.7.2.1). Catalysed by acetate kinase: KM031_21405.

Reaction sequence 2 (genes listed for only part of it):
Step 1: Acetyl-CoA => Pyruvate. Reaction R01196 or R10866. No gene is listed for this step.
Step 2: Pyruvate => Phosphoenolpyruvate. ATP + Pyruvate + Orthophosphate <=> AMP + Phosphoenolpyruvate + Diphosphate (R00206, EC 2.7.9.1). Catalysed by pyruvate, orthophosphate dikinase: KM031_15975.
Step 3: Phosphoenolpyruvate => Oxaloacetate. Reaction R00345. No gene is listed for this step.
* Alternative to steps 2-3: Pyruvate => Oxaloacetate. ATP + Pyruvate + HCO3- <=> ADP + Orthophosphate + Oxaloacetate (R00344, EC 6.4.1.1). Catalysed by pyruvate carboxylase: KM031_04855.
Step 4: Oxaloacetate => (S)-Malate. (S)-Malate + NAD+ <=> Oxaloacetate + NADH + H+ (R00342, EC 1.1.1.37). Catalysed by malate dehydrogenase: mdh (KM031_13980).
Step 5: (S)-Malate <=> Fumarate. (S)-Malate <=> Fumarate + H2O (R01082, EC 4.2.1.2). Catalysed by fumarate hydratase, class I: KM031_18950; fumarate hydratase, class II: fumC (KM031_03535).
Step 6: Fumarate <=> Succinate. Quinone + Succinate <=> Hydroquinone + Fumarate (R02164, EC 1.3.5.1). Catalysed by succinate dehydrogenase flavoprotein subunit: KM031_13935; succinate dehydrogenase iron-sulfur subunit: KM031_13920; succinate dehydrogenase cytochrome b subunit: sdhC (KM031_13945); succinate dehydrogenase membrane anchor subunit: sdhD (KM031_13940).
Step 7: Succinate => Succinyl-CoA. ATP + Succinate + CoA <=> ADP + Orthophosphate + Succinyl-CoA (R00405, EC 6.2.1.5). Catalysed by succinyl-CoA synthetase alpha subunit: sucD (KM031_13330); succinyl-CoA synthetase beta subunit: sucC (KM031_13325).
Step 8: Succinyl-CoA => 2-Oxoglutarate. Reaction R01197. No gene is listed for this step.
Step 9: 2-Oxoglutarate => Isocitrate. Isocitrate + NADP+ <=> 2-Oxoglutarate + CO2 + NADPH + H+ (R00267, EC 1.1.1.42). Catalysed by isocitrate dehydrogenase: KM031_01200.
Step 10: Isocitrate => cis-Aconitate. Isocitrate <=> cis-Aconitate + H2O (R01900, EC 4.2.1.3). Catalysed by aconitate hydratase A / 2-methylisocitrate dehydratase: acnA (KM031_02285).
Step 11: cis-Aconitate => Citrate. Citrate <=> cis-Aconitate + H2O (R01325, EC 4.2.1.3). Catalysed by aconitate hydratase A / 2-methylisocitrate dehydratase: acnA.
Step 12: Citrate => (3S)-Citryl-CoA. Reaction R01322. No gene is listed for this step.
Step 13: (3S)-Citryl-CoA => Oxaloacetate + Acetyl-CoA. Reaction R00354. No gene is listed for this step.

Further reactions:
* Acetyl-CoA => Malonyl-CoA. ATP + Acetyl-CoA + HCO3- <=> ADP + Orthophosphate + Malonyl-CoA (R00742, EC 6.4.1.2). Catalysed by acetyl-CoA carboxylase, biotin carboxylase subunit: accC (KM031_15525); acetyl-CoA carboxylase carboxyl transferase subunit alpha: KM031_11835; acetyl-CoA carboxylase carboxyl transferase subunit beta: accD (KM031_06975); acetyl-CoA carboxylase biotin carboxyl carrier protein: accB (KM031_15530).
* (S)-Methylmalonyl-CoA => (R)-Methylmalonyl-CoA. (R)-Methylmalonyl-CoA <=> (S)-Methylmalonyl-CoA (R02765, EC 5.1.99.1). Catalysed by methylmalonyl-CoA/ethylmalonyl-CoA epimerase: mce (KM031_04735).
* (R)-Methylmalonyl-CoA <=> Succinyl-CoA (R00833, EC 5.4.99.2). Catalysed by methylmalonyl-CoA mutase: scpA (KM031_15015).
* L-Malyl-CoA <=> Acetyl-CoA + Glyoxylate (R00473, EC 4.1.3.24). Catalysed by malyl-CoA/(S)-citramalyl-CoA lyase: KM031_08955, KM031_11830.
* Propanoyl-CoA => L-erythro-3-Methylmalyl-CoA. Propanoyl-CoA + Glyoxylate <=> L-erythro-3-Methylmalyl-CoA (R00934, EC 4.1.3.24). Catalysed by malyl-CoA/(S)-citramalyl-CoA lyase: KM031_08955, KM031_11830.
* L-erythro-3-Methylmalyl-CoA => 2-Methylfumaryl-CoA. L-erythro-3-Methylmalyl-CoA <=> 2-Methylfumaryl-CoA + H2O (R05076, EC 4.2.1.148). Catalysed by 2-methylfumaryl-CoA hydratase: KM031_13950.
* (3S)-Citramalyl-CoA <=> Acetyl-CoA + Pyruvate (R00237, EC 4.1.3.25). Catalysed by malyl-CoA/(S)-citramalyl-CoA lyase: KM031_08955, KM031_11830.
* Acetoacetyl-CoA => Acetyl-CoA. 2 Acetyl-CoA <=> CoA + Acetoacetyl-CoA (R00238, EC 2.3.1.9). Catalysed by acetyl-CoA C-acetyltransferase: KM031_00435, KM031_03835, KM031_07970, KM031_11910, KM031_14815.
* Formate + Tetrahydrofolate => 10-Formyltetrahydrofolate. Tetrahydrofolate + Formate + ATP <=> ADP + Orthophosphate + 10-Formyltetrahydrofolate (R00943, EC 6.3.4.3). Catalysed by formate--tetrahydrofolate ligase: KM031_05775.
* 10-Formyltetrahydrofolate => 5,10-Methenyltetrahydrofolate. 5,10-Methenyltetrahydrofolate + H2O <=> 10-Formyltetrahydrofolate + H+ (R01655, EC 3.5.4.9). Catalysed by methylenetetrahydrofolate dehydrogenase (NADP+) / methenyltetrahydrofolate cyclohydrolase: folD (KM031_05760), KM031_05765.
* 5,10-Methenyltetrahydrofolate => 5,10-Methylenetetrahydrofolate. 5,10-Methylenetetrahydrofolate + NADP+ <=> 5,10-Methenyltetrahydrofolate + NADPH (R01220, EC 1.5.1.5). Catalysed by methylenetetrahydrofolate dehydrogenase (NADP+) / methenyltetrahydrofolate cyclohydrolase: folD, KM031_05765.
* 5,10-Methylenetetrahydrofolate => 5-Methyltetrahydrofolate. 5-Methyltetrahydrofolate + NAD+ <=> 5,10-Methylenetetrahydrofolate + NADH + H+ (R07168, EC 1.5.1.54). Catalysed by methylenetetrahydrofolate reductase (NADH): KM031_01080, metF (KM031_14790).
* Acetate => Acetyl-CoA. ATP + Acetate + CoA <=> AMP + Diphosphate + Acetyl-CoA (R00235, EC 6.2.1.1). Catalysed by acetyl-CoA synthetase: KM031_00425, acs (KM031_14070).

This pathway is Carbon fixation pathways in prokaryotes - Gemmobacter fulvus.
KEGG pathway gfu00720
Class: Metabolism > Energy metabolism

Modules complete in this genome:
* Phosphate acetyltransferase-acetate kinase pathway, acetyl-CoA => acetate (M00579)
